Organism: Lacticaseibacillus pantheris DSM 15945 = JCM 12539 = NBRC 106106. Proteins placed by automatic annotation (unreviewed entries).

Sub-pathway: acetyl-CoA from acetate
Step 1 of 2: acetate kinase (EC 2.7.2.1). Genes: ackA (FC50_GL002228, A0A0R1TSN7), ackA (FC50_GL000247, A0A0R1U354)
  acetate + ATP = acetyl phosphate + ADP [RHEA:11352]

Pathway: acetyl-CoA biosynthesis (metabolic intermediate biosynthesis) in Lacticaseibacillus pantheris DSM 15945 = JCM 12539 = NBRC 106106.
